S-adenosylmethioninamine biosynthesis in Ammonifex degensii KC4

Class: Amine and polyamine biosynthesis. Proteins placed by automatic annotation (unreviewed entries).

Sub-pathway: S-adenosylmethioninamine from S-adenosyl-L-methionine
Step 1 of 1: adenosylmethionine decarboxylase (EC 4.1.1.50). Genes: speH (Adeg_1455, C9R8C3)
  S-adenosyl-L-methionine + H(+) = S-adenosyl 3-(methylsulfanyl)propylamine + CO2 [RHEA:15981]
